Organism: Stenotrophomonas chelatiphaga. Proteins placed by automatic annotation (unreviewed entries).

Sub-pathway: D-ribose 5-phosphate from D-ribulose 5-phosphate (non-oxidative stage)
Step 1 of 1: ribose-5-phosphate isomerase (EC 5.3.1.6). Genes: rpiA (ABB28_13775, A0A0R0D6E9)
  aldehydo-D-ribose 5-phosphate = D-ribulose 5-phosphate [RHEA:14657]

Sub-pathway: D-glyceraldehyde 3-phosphate and beta-D-fructose 6-phosphate from D-ribose 5-phosphate and D-xylulose 5-phosphate (non-oxidative stage)
Step 2 of 3: transaldolase (EC 2.2.1.2). Genes: ABB28_16665 (A0A0R0CPH4)
  D-sedoheptulose 7-phosphate + D-glyceraldehyde 3-phosphate = D-erythrose 4-phosphate + beta-D-fructose 6-phosphate [RHEA:17053]

Sub-pathway: D-ribulose 5-phosphate from D-glucose 6-phosphate (oxidative stage)
Step 1 of 3: glucose-6-phosphate dehydrogenase (NADP(+)) (EC 1.1.1.49); glucose-6-phosphate dehydrogenase [NAD(P)(+)] (EC 1.1.1.363). Genes: zwf (ABB28_08135, A0A0R0CY41)
  D-glucose 6-phosphate + NADP(+) = 6-phospho-D-glucono-1,5-lactone + NADPH + H(+) [RHEA:15841]
Step 2 of 3: 6-phosphogluconolactonase (EC 3.1.1.31). Genes: pgl (ABB28_08145, A0A0R0D697)
  6-phospho-D-glucono-1,5-lactone + H2O = 6-phospho-D-gluconate + H(+) [RHEA:12556]

Not placed at a step:
Other members. Genes: ABB28_14645 (A0A0R0D120)

Pathway: pentose phosphate pathway (carbohydrate degradation) in Stenotrophomonas chelatiphaga.
